Organism: Couchioplanes caeruleus TL65, genome GCF_023499255.1 (Actinomycetota); 13 of 16 orthologous groups of one pathway present.

- GltA, Citrate synthase (COG0372; EC 2.3.3.16): COUCH_RS16955 (WP_249613054.1, 406 aa), COUCH_RS16960 (WP_249613055.1, 372 aa), COUCH_RS17970 (WP_249613245.1, 427 aa), COUCH_RS35865 (WP_249609567.1, 257 aa), COUCH_RS37380 (WP_249609844.1, 368 aa)
- AcnA, Aconitase A (COG1048; EC 4.2.1.3): COUCH_RS28815 (WP_249608357.1, 926 aa)
- Icd, Isocitrate dehydrogenase (COG0538; EC 1.1.1.42): COUCH_RS34630 (WP_249613903.1, 405 aa)
- LeuB, Isocitrate dehydrogenase (COG0473; EC 1.1.1.42): COUCH_RS07665 (WP_249613611.1, 343 aa)
- SucA, 2-oxoglutarate dehydrogenase complex, dehydrogenase (E1) component (COG0567; EC 1.2.4.2): COUCH_RS06620 (WP_249613595.1, 1247 aa)
- SucD, Succinyl-CoA synthetase, alpha subunit (COG0074; EC 6.2.1.5): COUCH_RS34675 (WP_249609379.1, 293 aa)
- SucC, Succinyl-CoA synthetase, beta subunit (COG0045; EC 6.2.1.5): COUCH_RS34680 (WP_275980026.1, 458 aa)
- SdhA, Succinate dehydrogenase, flavoprotein subunit (COG1053; EC 1.3.5.1): COUCH_RS05090 (WP_249610938.1, 637 aa), COUCH_RS29905 (WP_249608546.1, 645 aa)
- SdhB/FrdB, Succinate dehydrogenase, Fe-S protein subunit (COG0479; EC 1.3.5.1): COUCH_RS05085 (WP_249610937.1, 352 aa), COUCH_RS29910 (WP_249608547.1, 247 aa)
- TtdA, Fumarate hydratase class I, N-terminal domain (COG1951; EC 4.2.1.2): COUCH_RS02950 (WP_249610566.1, 555 aa)
- FumA, Fumarate hydratase class I, C-terminal domain (COG1838; EC 4.2.1.2): COUCH_RS02950 (WP_249610566.1, 555 aa)
- FumC, Fumarase hydratase, class II (COG0114; EC 4.2.1.2): COUCH_RS02970 (WP_249613541.1, 466 aa)
- Mdh, Malate dehydrogenase (COG0039; EC 1.1.1.37): COUCH_RS34645 (WP_249609373.1, 316 aa)
Not found in this genome: AcnB (COG1049), IcdM (COG2838), AllD (COG2055)

Pathway or system: TCA cycle.
